Amino Acid Metabolism in Algoriphagus resistens NH1
Subsystem of EMBL GEMs Algoriphagus resistens NH1, a genome-scale metabolic model of Algoriphagus resistens NH1. It holds 5 reactions and 4 genes.
The model file names no subsystems; reactions are grouped by the subsystem or pathway that their identifiers have in BiGG, VMH, KEGG or MetaCyc, so a group may be only a fragment of its pathway.

1. L-alanine dehydrogenase (ALAD_L), EC 1.4.1.1
   L-Alanine + H2O + NAD+ => H+ + NADH + Ammonium + Pyruvate  (cytosol)
   Genes: WP_057936607.1

2. Phenylacetate-CoA ligase (indoleacetate) (PACCOAL3)
   ATP + CoA + Indole 3 acetate => AMP + Diphosphate + S-2-(indol-3-yl)acetyl-CoA  (cytosol)

3. PUTA3, EC 1.2.1.88
   L-Glutamate 5-semialdehyde + H2O + NAD+ => L-Glutamate + 2 H+ + NADH  (cytosol)
   Genes: WP_057938346.1

4. Ornithine transacetylase (ORNTAC), EC 2.3.1.35
   N2-Acetyl-L-ornithine + L-Glutamate <=> N-Acetyl-L-glutamate + Ornithine  (cytosol)
   Genes: WP_057939008.1 or WP_057939506.1

5. Phosphoserine:homoserine phosphotransferase (STPT1)
   L-Homoserine + O-Phospho-L-serine => O-Phospho-L-homoserine + L-Serine  (cytosol)

Genes: WP_057936607.1, WP_057939008.1, WP_057939506.1, WP_057938346.1